Organism: Carboxydocella thermautotrophica. Proteins placed by automatic annotation (unreviewed entries).

Sub-pathway: D-glyceraldehyde 3-phosphate and beta-D-fructose 6-phosphate from D-ribose 5-phosphate and D-xylulose 5-phosphate (non-oxidative stage)
Step 2 of 3: transaldolase (EC 2.2.1.2). Genes: tal (CFE_0318, A0A2R4MXI2)
  D-sedoheptulose 7-phosphate + D-glyceraldehyde 3-phosphate = D-erythrose 4-phosphate + beta-D-fructose 6-phosphate [RHEA:17053]

Pathway: pentose phosphate pathway (carbohydrate degradation) in Carboxydocella thermautotrophica.
